Clusters of the STRING functional association network
Organism: Klebsiella pneumoniae subsp. pneumoniae MGH 78578

Mixed, incl. Peptidase U32, and GNAT domain: yceL, rimJ, yceH, mviM, KPN_01933, ydcP, ydcN, ydcO, yegQ, elaA, ygjO, KPN_03512, KPN_03513, ygjP, ygjR, ygjT, ygjU, yhbS, yhbT, yhbU, yhbV, yhcC, yhhY, KPN_04038, yjaB, yjgM, rimI-2
Mixed, incl. Protein acylation, and Gfo/Idh/MocA-like oxidoreductase, N-terminal: yceL, rimJ, yceH, mviM, elaA, ygjO, KPN_03512, KPN_03513, ygjP, ygjR, ygjT, ygjU, yhhY, KPN_04038, yjaB, yjgM, rimI-2
Mixed, incl. Protein acylation, and Acetyltransferase (GNAT) domain: elaA, yhhY, KPN_04038, yjaB, yjgM, rimI-2
LexA-like, and IMS family HHH motif: umuD, umuC-2, recN, recA, lexA
Mixed, incl. B3/B4 tRNA-binding domain, and rRNA (guanine-N(2)-)-methyltransferase RsmC/RlmG: ygjO, KPN_03512, KPN_03513, ygjP, ygjR
Mixed, incl. Peptidase U32, and SCP2 sterol-binding domain: KPN_01933, ydcP, ydcN, ydcO, yegQ, yhbS, yhbT, yhbU, yhbV, yhcC
Peptidase U32, and SCP2 sterol-binding domain: yegQ, yhbS, yhbT, yhbU, yhbV
DeoR C-terminal sensor domain, and Acetyltransferase (GNAT) family: KPN_00583, deoR, KPN_01633, KPN_01701, KPN_01703, KPN_01704, KPN_01751, KPN_02016, KPN_02063, KPN_03041, srlR, KPN_03870, yjfQ
DeoR C-terminal sensor domain, and peptide-serine-N-acetyltransferase activity: KPN_00583, deoR, KPN_01701, KPN_01703, KPN_01704, KPN_02016, yjfQ
Transcription regulator HTH, LysR: yeaT, KPN_00072, KPN_00232, KPN_00762, KPN_00763, KPN_00825, KPN_01016, KPN_01162, KPN_01185, KPN_01188, KPN_01260, KPN_01303, KPN_01313, KPN_01318, yhjC, abgR, ynfL, yneJ, KPN_01651, KPN_01662, KPN_01685, KPN_01718, KPN_01737, KPN_01738, KPN_01759, KPN_01804, KPN_01824, ydcI, ydhB, KPN_02027, KPN_02034, KPN_02058, KPN_02112, KPN_02171, KPN_02280, yjiE, tdcA, KPN_02436, KPN_02437, KPN_02452, yfeR, yeiE-2, lrhA, KPN_02732, yfeR-2, KPN_02830, KPN_02972, yafC-2, KPN_03083, KPN_03100, lysR, yhcS, yhcS-2, dsdC, KPN_04238, oxyR, hdfR
Transcription regulator HTH, LysR: yeaT, KPN_00072, KPN_00762, KPN_00763, KPN_00825, KPN_01016, KPN_01162, KPN_01185, KPN_01260, KPN_01303, KPN_01313, KPN_01318, abgR, ynfL, yneJ, KPN_01651, KPN_01662, KPN_01685, KPN_01737, KPN_01738, KPN_01759, KPN_01804, KPN_01824, ydcI, ydhB, KPN_02027, KPN_02034, KPN_02112, KPN_02171, KPN_02280, yjiE, tdcA, KPN_02436, KPN_02437, KPN_02452, yfeR, yeiE-2, lrhA, yfeR-2, KPN_02830, KPN_02972, yafC-2, KPN_03083, KPN_03100, lysR, yhcS, yhcS-2, dsdC, KPN_04238, oxyR, hdfR
Transcription regulator HTH, LysR: yeaT, KPN_00072, KPN_00762, KPN_00763, KPN_00825, KPN_01016, KPN_01162, KPN_01185, KPN_01260, KPN_01303, abgR, ynfL, yneJ, KPN_01662, KPN_01685, KPN_01737, KPN_01738, KPN_01759, KPN_01804, KPN_01824, ydcI, ydhB, KPN_02034, KPN_02112, KPN_02171, yjiE, tdcA, KPN_02436, KPN_02437, KPN_02452, yfeR, yeiE-2, lrhA, yfeR-2, KPN_02830, KPN_02972, yafC-2, KPN_03083, KPN_03100, lysR, yhcS, yhcS-2, dsdC, KPN_04238, hdfR
Transcription regulator HTH, LysR: KPN_00762, KPN_00763, KPN_00825, KPN_01016, KPN_01162, KPN_01185, KPN_01260, yneJ, KPN_01685, KPN_01737, KPN_01738, KPN_01759, KPN_01804, KPN_01824, ydcI, KPN_02034, KPN_02112, KPN_02171, yjiE, tdcA, KPN_02436, KPN_02437, KPN_02452, yfeR, yeiE-2, lrhA, yfeR-2, KPN_02972, yafC-2, KPN_03083, KPN_03100, lysR, yhcS-2, dsdC, KPN_04238, hdfR
Transcription regulator HTH, LysR: KPN_00825, KPN_01162, KPN_01185, KPN_01260, KPN_01685, KPN_01737, KPN_01738, KPN_01759, KPN_01804, KPN_01824, KPN_02034, KPN_02112, KPN_02171, yjiE, tdcA, KPN_02452, yfeR, yeiE-2, lrhA, yfeR-2, KPN_02972, yafC-2, KPN_03083, lysR, dsdC, KPN_04238, hdfR
Transcription regulator HTH, LysR: KPN_00825, KPN_01162, KPN_01260, KPN_01685, KPN_01737, KPN_01738, KPN_01759, KPN_01804, KPN_01824, KPN_02034, KPN_02112, KPN_02171, yjiE, tdcA, KPN_02452, yfeR, lrhA, KPN_02972, yafC-2, KPN_03083, dsdC, KPN_04238
Transcription regulator HTH, LysR: KPN_01737, KPN_01824, KPN_02034, KPN_02171, tdcA, KPN_02452, lrhA, yafC-2, KPN_03083, KPN_04238
Transcription regulator HTH, LysR: KPN_01824, KPN_02171, tdcA, lrhA, KPN_03083
Transcription regulator HTH, LysR: KPN_00825, KPN_01162, KPN_01738, yjiE, KPN_02972
Bacterial regulatory helix-turn-helix protein, lysR family: KPN_01185, yeiE-2, yfeR-2, lysR, hdfR
Transcription regulator HTH, LysR: KPN_00762, KPN_00763, yneJ, ydcI, KPN_03100, yhcS-2
DNA-directed DNA polymerase activity, and Primosome: dnaE, dnaQ, dnaX, holA, holB, holE, exoX, dnaG, priA, dnaB, ssb, priB, holC, dnaC, dnaT, holD
Transcription regulator HTH, LysR: ynfL, KPN_01662, ydhB, KPN_02830, yhcS
DNA polymerase III complex: dnaE, dnaX, holA, holB, holC, holD
Bacterial regulatory helix-turn-helix protein, lysR family: KPN_00232, KPN_01188, yhjC, KPN_01718, KPN_02058, KPN_02732
Mixed, incl. FtsJ-like methyltransferase, and Peroxiredoxin, AhpC-type: malY, gcvR, bcp, ygdE, ygdD, gcvA, yihE
Mixed, incl. Putative inner membrane exporter, YdcZ, and DDE transposase sub-family: KPN_01346, KPN_01739, KPN_01816, KPN_01817, KPN_01818, KPN_04435
Mixed, incl. Glyoxalase/Bleomycin resistance protein/Dihydroxybiphenyl dioxygenase, and Metallo-beta-lactamase: leuO, gloB, yafK, KPN_00274, KPN_00361, KPN_00362, thiI, KPN_00376, thiJ, yajQ, KPN_00490, ybdO, KPN_00784, ybiJ, ybiS, ycbB, ycbK, ycbL, ycfS, sppA, ydjA, KPN_01311, KPN_01356, KPN_01357, acpD, KPN_01736, KPN_01753, KPN_01754, KPN_01844, KPN_01845, gloA, KPN_02017, KPN_02085, KPN_02093, KPN_02095, KPN_02283, KPN_02284, fimZ, acpD-2, ygaV, ygaP, KPN_03313, KPN_03314, ygiD, yqjF, yhaJ, yhaK, yhhW, KPN_04279, phnB, KPN_04757, KPN_04758, KPN_04759, lasT
Mixed, incl. Glyoxalase/Bleomycin resistance protein/Dihydroxybiphenyl dioxygenase, and Metallo-beta-lactamase: leuO, gloB, yafK, KPN_00274, KPN_00361, KPN_00362, thiI, KPN_00376, thiJ, yajQ, KPN_00490, ybdO, KPN_00784, ybiS, ycbB, ycbK, ycbL, ycfS, KPN_01311, KPN_01356, KPN_01357, KPN_01736, KPN_01753, KPN_01754, KPN_01844, KPN_01845, gloA, KPN_02017, KPN_02085, KPN_02093, KPN_02095, KPN_02283, KPN_02284, fimZ, KPN_03313, KPN_03314, KPN_04279, phnB, KPN_04757, KPN_04758, KPN_04759, lasT
Mixed, incl. Glyoxalase/Bleomycin resistance protein/Dihydroxybiphenyl dioxygenase, and protein-DNA complex: leuO, KPN_00274, KPN_00361, KPN_00362, KPN_00376, thiJ, yajQ, ybdO, KPN_01311, KPN_01753, KPN_01754, KPN_02085, KPN_02093, KPN_02095, KPN_02283, KPN_02284, KPN_03313, KPN_03314, KPN_04279, phnB, KPN_04757, KPN_04758, KPN_04759, lasT
Mixed, incl. Glyoxalase/Bleomycin resistance protein/Dioxygenase superfamily, and Coenzyme F420 binding: KPN_00274, KPN_00361, KPN_00362, KPN_00376, thiJ, yajQ, KPN_01311, KPN_01753, KPN_01754, KPN_02085, KPN_02093, KPN_02095, phnB
Glyoxalase/Bleomycin resistance protein/Dioxygenase superfamily, and Helix-turn-helix, type 11: KPN_00274, KPN_00361, KPN_00362, KPN_01311, KPN_02085, KPN_02093, KPN_02095, phnB
Mostly uncharacterized, incl. RNA methyltransferase TrmJ/LasT, and NADPH-dependent FMN reductase: leuO, ybdO, KPN_02283, KPN_02284, KPN_03313, KPN_03314, KPN_04279, KPN_04757, KPN_04758, KPN_04759, lasT
RNA methyltransferase TrmJ/LasT, and Bacterial regulatory helix-turn-helix protein, lysR family: leuO, ybdO, KPN_03313, KPN_03314, KPN_04279, lasT
Primosome, and IstB-like ATP-binding protein: dnaG, dnaB, priB, dnaC, dnaT
Mixed, incl. Methylglyoxal catabolic process to lactate, and L,D-transpeptidase catalytic domain: gloB, yafK, thiI, KPN_00490, ybiS, ycbB, ycbK, ycbL, ycfS, KPN_01356, KPN_01357, KPN_01736, KPN_01844, KPN_01845, gloA, KPN_02017
Mixed, incl. Methylglyoxal catabolic process to lactate, and THUMP domain: gloB, thiI, KPN_00490, KPN_01356, KPN_01357, KPN_01736, KPN_01844, KPN_01845, gloA, KPN_02017
Methylglyoxal catabolic process to lactate, and THUMP domain: thiI, KPN_01356, KPN_01357, KPN_01844, KPN_01845
Methylglyoxal catabolic process to lactate, and Metallo-beta-lactamase superfamily: gloB, KPN_00490, KPN_01736, gloA, KPN_02017
L,D-transpeptidase catalytic domain, and Hedgehog signalling/DD-peptidase zinc-binding domain superfamily: yafK, ybiS, ycbB, ycbK, ycbL, ycfS
Mixed, incl. Pirin, and NADH:quinone oxidoreductase, FMN-dependent: ybiJ, sppA, ydjA, acpD, acpD-2, ygaV, ygaP, ygiD, yqjF, yhaJ, yhaK, yhhW
